493831 targets
Arabidopsis lyrata, PlantRegMap

Method: promoter motif matches that lie in conserved elements or pass the FunTFBS conservation filter

Targets with a functional binding site (FunTFBS) (79):
492743, 496608, 915958, 477207, 917744, 480966, 481819, 489268, 472619, 951478, 482282, 923732, 924110, 485913, 474924, 481272, 910428, 944140, 484885, 910787, 480767, 344577, 484327, 329563, 919008,
326692, 488996, 481239, 941859, 358443, 935524, 477206, 939938, 477828, 316070, 486194, 476847, 937177, 952329, 485842, 353047, 487314, 494417, 919007, 494842, 477797, 481047, 890225, 908725, 320032,
897453, 323005, 319771, 941048, 922210, 472165, 940152, 490234, 933337, 491919, 477449, 484672, 347425, 476894, 922992, 471343, 472929, 321210, 358470, 941557, 493988, 934717, 487008, 482304, 931258,
345735, 937617, 492714, 491447

Targets with a motif in a conserved element (165):
312165, 313386, 313733, 317188, 318077, 321151, 322350, 322499, 323445, 323917, 325400, 327595, 328652, 329010, 329070, 332471, 336171, 344930, 348240, 354732, 355185, 358961, 470256, 470282, 471258,
471812, 472211, 472405, 472644, 472791, 472987, 473052, 473144, 473609, 474180, 474912, 475192, 475340, 475557, 475609, 476353, 476537, 476564, 476940, 477017, 477046, 477320, 477332, 477520, 477546,
477985, 478175, 478998, 479112, 479753, 480014, 480667, 480670, 480768, 481192, 481693, 482550, 483491, 483854, 484193, 484289, 484948, 486026, 486246, 486507, 486685, 486927, 487324, 487877, 488227,
489265, 489351, 489360, 489780, 489849, 490316, 490649, 490819, 490823, 491325, 491508, 491722, 492046, 492418, 492509, 492716, 493077, 493227, 493302, 493556, 493564, 493877, 494931, 495283, 495371,
496085, 496321, 496856, 497309, 497327, 890115, 890208, 890334, 892043, 896317, 897454, 899741, 900975, 901342, 901965, 904675, 905975, 907482, 907863, 910662, 914165, 917356, 918948, 919193, 919275,
921440, 921640, 923618, 925020, 925557, 926124, 926523, 926743, 927565, 927573, 929600, 929751, 929753, 930044, 931005, 931988, 931996, 931998, 933458, 933499, 933737, 934108, 934205, 934773, 934869,
934930, 935749, 937942, 938640, 938754, 938779, 941935, 944750, 945737, 946947, 947602, 947621, 950749, 950854, 951906
